Aminobenzoate degradation - Yersinia intermedia
KEGG pathway yin00627
Organism: Yersinia intermedia (Prokaryotes > Bacteria > Enterobacteria > Yersinia)
Derived from the reference map by orthology, which does not show that the pathway is active here.
Class: Metabolism > Xenobiotics biodegradation and metabolism

## Reactions
- Benzoyl phosphate => Benzoate. Benzoyl phosphate + H2O <=> Benzoate + Orthophosphate (R01421, EC 3.6.1.7). Catalysed by acylphosphatase: CH53_104.
- Phenol => 4-Hydroxybenzoate. 4-Hydroxybenzoate <=> Phenol + CO2 (R01238, EC 4.1.1.61). Catalysed by flavin prenyltransferase: CH53_405.
- Benzamide => Benzoate. Benzamide + H2O <=> Benzoate + Ammonia (R05590, EC 3.5.1.4). Catalysed by amidase: CH53_862.
- 3-Hydroxy-5-oxohexanoate => 3-Hydroxy-5-oxohexanoyl-CoA. 3-Hydroxy-5-oxohexanoate + Acetyl-CoA <=> 3-Hydroxy-5-oxohexanoyl-CoA + Acetate (R07832, EC 2.8.3.8). Catalysed by acetate CoA/acetoacetate CoA-transferase alpha subunit: atoD (CH53_2127); acetate CoA/acetoacetate CoA-transferase beta subunit: atoA (CH53_2126).
